MapMan bin: Protein biosynthesis > translation initiation > Pre-Initiation Complex (PIC) module > eIF3 mRNA-to-PIC binding complex > component eIF3l
Species: Anthoceros agrestis
Database: MapMan bin assignment (PLAZA 5.0)
Identifier: 17.4.1.3.12
Parent bin: Protein biosynthesis > translation initiation > Pre-Initiation Complex (PIC) module > eIF3 mRNA-to-PIC binding complex

Genes assigned to this bin (1):
- AagrBONN_evm.TU.Sc2ySwM_344.1641
